A KEGG organism pathway
Organism: Taurulus bubalis (long-spined sea-scorpion)
Genes are placed on KEGG's reference pathway by orthology. The organism may not use every step.
Only part of this genome's gene assignments is listed here.

Reaction sequence 1 (genes listed for only part of it):
1. D-Mannose => D-Mannose 6-phosphate. ATP + D-Mannose <=> ADP + D-Mannose 6-phosphate (R01326, EC 2.7.1.1). Catalysed by hexokinase: LOC306735501 (306735501), LOC306735973 (306735973), LOC306738319 (306738319), hk2 (306739700), LOC306751883 (306751883).
2. D-Mannose 6-phosphate <=> D-Mannose 1-phosphate (R01818, EC 5.4.2.8). Catalysed by phosphomannomutase: pmm2 (306737393), pmm1 (306749369).
3. D-Mannose 1-phosphate => GDP-mannose. Reaction R00885.

Further reactions:
- GDP-mannose => GDP-4-dehydro-6-deoxy-D-mannose. GDP-mannose <=> GDP-4-dehydro-6-deoxy-D-mannose + H2O (R00888, EC 4.2.1.47). Catalysed by GDPmannose 4,6-dehydratase: gmds (306739236).
- D-Fructose => D-Fructose 6-phosphate. ATP + D-Fructose <=> ADP + D-Fructose 6-phosphate (R00760, EC 2.7.1.1). Catalysed by hexokinase: LOC306735501, LOC306735973, LOC306738319, hk2, LOC306751883.
- D-Fructose 6-phosphate => D-Fructose 1,6-bisphosphate. ATP + D-Fructose 6-phosphate <=> ADP + D-Fructose 1,6-bisphosphate (R00756, EC 2.7.1.11). Catalysed by 6-phosphofructokinase 1: pfkmb (306736112), LOC306738124 (306738124), LOC306743659 (306743659), pfkla (306747751), pfkpa (306750923).
- D-Fructose 1,6-bisphosphate <=> D-Glyceraldehyde 3-phosphate. D-Fructose 1,6-bisphosphate <=> Glycerone phosphate + D-Glyceraldehyde 3-phosphate (R01068, EC 4.1.2.13). Catalysed by fructose-bisphosphate aldolase, class I: aldocb (306733172), LOC306742308 (306742308), aldob (306745484), LOC306750392 (306750392), aldoab (306753701).
- D-Glyceraldehyde 3-phosphate <=> Glycerone phosphate (R01015, EC 5.3.1.1). Catalysed by triosephosphate isomerase (TIM): tpi1b (306744495), LOC306748832 (306748832).
- beta-D-Fructose 2,6-bisphosphate => D-Fructose 6-phosphate. beta-D-Fructose 2,6-bisphosphate + H2O <=> D-Fructose 6-phosphate + Orthophosphate (R00763, EC 3.1.3.46). Catalysed by 6-phosphofructo-2-kinase / fructose-2,6-biphosphatase 3: pfkfb3 (306752420); 6-phosphofructo-2-kinase / fructose-2,6-biphosphatase 2: pfkfb2b (306736581), LOC306743472 (306743472).
- D-Fructose 1-phosphate <=> Glycerone phosphate + D-Glyceraldehyde (R02568, EC 4.1.2.13). Catalysed by fructose-bisphosphate aldolase, class I: aldocb, LOC306742308, aldob, LOC306750392, aldoab.
- D-Glyceraldehyde => D-Glyceraldehyde 3-phosphate. ATP + D-Glyceraldehyde <=> ADP + D-Glyceraldehyde 3-phosphate (R01059, EC 2.7.1.28). Catalysed by triose/dihydroxyacetone kinase / FAD-AMP lyase (cyclizing): tkfc (306734223).
- beta-D-Fructose 2,6-bisphosphate => beta-D-Fructose 6-phosphate. beta-D-Fructose 2,6-bisphosphate + H2O <=> beta-D-Fructose 6-phosphate + Orthophosphate (R02731, EC 3.1.3.46). Catalysed by 6-phosphofructo-2-kinase / fructose-2,6-biphosphatase 3: pfkfb3.
- D-Sorbitol <=> alpha-D-Glucose. D-Sorbitol + NADP+ <=> alpha-D-Glucose + NADPH + H+ (R01787, EC 1.1.1.21). Catalysed by aldehyde reductase: LOC306752041 (306752041).

This pathway is Fructose and mannose metabolism - Taurulus bubalis (long-spined sea-scorpion).
KEGG pathway tbu00051
Class: Metabolism > Carbohydrate metabolism

Modules complete in this genome:
- GDP-Man biosynthesis, Man => GDP-Man (M01015)
- GDP-Man biosynthesis, Fru-6P => GDP-Man (M01000)
